A KEGG organism pathway
Organism: Crocuta crocuta (spotted hyena) (Eukaryotes > Animals > Mammals > Carnivora)
Genes are placed on KEGG's reference pathway by orthology. The organism may not use every step.
Only part of this genome's gene assignments is listed here.

Interactions and regulation (reference wiring, genes placed by orthology)
- RAC1 activates the complex of WASF1/WASF2/WASF3 + NCKAP1/NCKAP1L + CYFIP1/CYFIP2 + BRK1.
- CYTH2 group (CYTH2, CYTH1, CYTH3, CYTH4) activates ARF6.
- ARF6 activates ARF1/144244953 [ARF1_2].
- ARF1/144244953 [ARF1_2] activates the complex of WASF1/WASF2/WASF3 + NCKAP1/NCKAP1L + CYFIP1/CYFIP2 + BRK1.
- ARHGEF1 activates RHOA and CDC42.
- CDC42 indirectly activates ACTG1/ACTB.
- RHOA indirectly activates ACTG1/ACTB.
- WASF1/WASF2/WASF3 activates ACTR2 group (ACTR2, ACTR3B, ACTR3, ARPC5, ARPC5L, ARPC4, ARPC3, ARPC1B, ARPC1A, ARPC2).
- ACTR2 group activates ACTG1/ACTB.
- MYO5A group (MYO5A, MYO5C, MYO5B, MYO6, MYO10, MYH10, MYH14, MYH9, MYH11) binds ACTG1/ACTB.
- RAC1 activates WASF2.
- WASF2 activates ACTR2 group.
- F2 activates LPAR1 group (LPAR1, LPAR2, LPAR4, LPAR5, F2R).
- LPAR1 group activates GNA13.
- GNA13 activates ARHGEF1/ARHGEF11/ARHGEF12.
- ARHGEF1/ARHGEF11/ARHGEF12 activates RHOA.
- RHOA activates ROCK1/ROCK2.
- 1-Acyl-sn-glycerol 3-phosphate activates LPAR1 group.
- NHERF1 activates EZR.
- EZR indirectly activates RHOA.
- CDC42 activates WASL.
- WASL activates ACTR2 group.
- IL1B activates IL1R1.
- IL1R1 activates the complex of MYD88 + TIRAP.
- PTPN11/144231515 [PTPN11] inhibits TRAF6.
- TRAF6 activates the complex of TAB1/TAB2/TAB3 + MAP3K7.
- The complex of TAB1/TAB2/TAB3 + MAP3K7 activates the complex of IKBKB + CHUK + IKBKG by phosphorylation.
- The complex of TAB1/TAB2/TAB3 + MAP3K7 indirectly activates MAPK1/MAPK3, MAPK9/MAPK8/MAPK10 and MAPK13 group (MAPK13, MAPK14, MAPK11, MAPK12).
- The complex of IKBKB + CHUK + IKBKG phosphorylates NFKBIA/NFKBIB.
- NFKBIA/NFKBIB dissociates from the complex of RELA + NFKB1.
- The complex of RELA + NFKB1 induces expression of TNF, IL1B, IL6 and CXCL8.
- MAPK9/MAPK8/MAPK10 activates FOS/JUN by phosphorylation.
- FOS/JUN induces expression of TNF, IL1B, IL6 and CXCL8.
- MAPK1/MAPK3 activates FOS/JUN by phosphorylation.
- MAPK13 group activates FOS/JUN by phosphorylation.
- WIPF1/WIPF2 activates WASL.
- MYD88 activates IRAK1/IRAK4.
- IRAK1/IRAK4 activates TRAF6.
- TNF activates TNFRSF1A.
- TNFRSF1A activates TRADD and the complex of FADD + TRADD.
- TRADD activates TRAF2.
- TRAF2 activates RIPK1.
- RIPK1 activates the complex of TAB1/TAB2/TAB3 + MAP3K7.
- The complex of FADD + TRADD activates CASP8.
- CASP8 activates CASP3 and CASP7.
- GAPDH activates TRAF2.
- TNFSF10 activates 144224162 [TNFRSF10A_B].
- 144224162 [TNFRSF10A_B] activates FADD.
- FADD activates CASP8.
- FASLG activates FAS.
- FAS activates FADD.
- CASP9 activates CASP3 and CASP7.
- NLRP3 activates 144228460 [PYCARD].

Genes
- GAPDH (144227497): glyceraldehyde 3-phosphate dehydrogenase (phosphorylating) [K00134; EC 1.2.1.12]
- F2 (144234196): coagulation factor II (thrombin) [K01313; EC 3.4.21.5]
- BAX (144217673): apoptosis regulator BAX [K02159]
- CASP3 (144229922): caspase 3 [K02187; EC 3.4.22.56]
- FADD (144233556): FAS-associated death domain protein [K02373]
- NFKB1 (144224662): nuclear factor NF-kappa-B p105 subunit [K02580]
- NFKBIB (144239752): NF-kappa-B inhibitor beta [K02581]
- RIPK1 (144236404): receptor-interacting serine/threonine-protein kinase 1 [K02861; EC 2.7.11.1]
- TNF (144228961): tumor necrosis factor superfamily, member 2 [K03156]
- TNFRSF1A (144227507): tumor necrosis factor receptor superfamily member 1A [K03158]
- TRADD (144224495): tumor necrosis factor receptor type 1-associated DEATH domain protein [K03171]
- TRAF2 (144237367): TNF receptor-associated factor 2 [K03173; EC 2.3.2.27]
- TRAF6 (144242511): TNF receptor-associated factor 6 [K03175; EC 2.3.2.27]
- F2R (144228104): coagulation factor II (thrombin) receptor [K03914]
- LPAR4 (144222437): lysophosphatidic acid receptor 4 [K04275]
- LPAR1 (144236231): lysophosphatidic acid receptor 1 [K04289]
- LPAR2 (144242352): lysophosphatidic acid receptor 2 [K04291]
- MAPK1 (144216498): mitogen-activated protein kinase 1/3 [K04371; EC 2.7.11.24]
- MAPK3 (144228564): mitogen-activated protein kinase 1/3 [K04371; EC 2.7.11.24]
- FOS (144220477): proto-oncogene protein c-fos [K04379]
- IL1R1 (144219257): interleukin 1 receptor type I [K04386]
- FASLG (144224910): tumor necrosis factor ligand superfamily member 6 [K04389]
- FAS (144221418): tumor necrosis factor receptor superfamily member 6 [K04390]
- RAC1 (144227158): Ras-related C3 botulinum toxin substrate 1 [K04392]
- CDC42 (144241058): cell division control protein 42 [K04393]
- CASP7 (144244286): caspase 7 [K04397; EC 3.4.22.60]
- CASP8 (144217868): caspase 8 [K04398; EC 3.4.22.61]
- CASP9 (144241275): caspase 9 [K04399; EC 3.4.22.62]
- TAB1 (144226509): TAK1-binding protein 1 [K04403]
- TAB2 (144241456): TAK1-binding protein 2 [K04404]
- PAK2 (144234371): p21-activated kinase 2 [K04410; EC 2.7.11.1]
- MAP3K7 (144220112): mitogen-activated protein kinase kinase kinase 7 [K04427; EC 2.7.11.25]
- MAPK9 (144216810): mitogen-activated protein kinase 8/9/10 (c-Jun N-terminal kinase) [K04440; EC 2.7.11.24]
- MAPK8 (144217028): mitogen-activated protein kinase 8/9/10 (c-Jun N-terminal kinase) [K04440; EC 2.7.11.24]
- MAPK10 (144232328): mitogen-activated protein kinase 8/9/10 (c-Jun N-terminal kinase) [K04440; EC 2.7.11.24]
- MAPK13 (144224078): p38 MAP kinase [K04441; EC 2.7.11.24]
- MAPK14 (144224079): p38 MAP kinase [K04441; EC 2.7.11.24]
- MAPK11 (144226432): p38 MAP kinase [K04441; EC 2.7.11.24]
- MAPK12 (144226613): p38 MAP kinase [K04441; EC 2.7.11.24]
- JUN (144234782): transcription factor AP-1 [K04448]
- CHUK (144243624): inhibitor of nuclear factor kappa-B kinase subunit alpha [K04467; EC 2.7.11.10]
- RHOA (144242152): Ras homolog gene family, member A [K04513]
- ROCK1 (144243048): Rho-associated protein kinase 1 [K04514; EC 2.7.11.39]
- IL1B (144239426): interleukin 1 beta [K04519]
- GNA13 (144244965): guanine nucleotide-binding protein subunit alpha-13 [K04639]
- TNFSF10 (144231222): tumor necrosis factor ligand superfamily member 10 [K04721]
- 144224162: tumor necrosis factor receptor superfamily member 10A/B [K04722]
- MYD88 (144239840): myeloid differentiation primary response protein MyD88 [K04729]
- IRAK1 (144236008): interleukin-1 receptor-associated kinase 1 [K04730; EC 2.7.11.1]
- IRAK4 (144222687): interleukin-1 receptor-associated kinase 4 [K04733; EC 2.7.11.1]
- NFKBIA (144235642): NF-kappa-B inhibitor alpha [K04734]
- RELA (144227977): transcription factor p65 [K04735]
- TIRAP (144225385): toll-interleukin 1 receptor (TIR) domain-containing adaptor protein [K05403]
- IL6 (144226285): interleukin 6 [K05405]
- IL18 (144245143): interleukin 18 [K05482]
- BAIAP2 (144224389): BAI1-associated protein 2 [K05627]
- ACTG1 (144224458): actin beta/gamma 1 [K05692]
- ACTB (144227174): actin beta/gamma 1 [K05692]
- FYN (144244607): tyrosine-protein kinase Fyn [K05703; EC 2.7.10.2]
- SRC (144243709): tyrosine-protein kinase Src [K05704; EC 2.7.10.2]
- ITGB1 (144238041): integrin beta 1 [K05719]
- PAK3 (144241824): p21-activated kinase 3 [K05733; EC 2.7.11.1]
- WASF2 (144241348): WAS protein family, member 2 [K05748]
- CYFIP1 (144240306): cytoplasmic FMR1 interacting protein [K05749]
- CYFIP2 (144245413): cytoplasmic FMR1 interacting protein [K05749]
- NCKAP1 (144217836): NCK-associated protein 1 [K05750]
- NCKAP1L (144222823): NCK-associated protein 1 [K05750]
- BRK1 (144221108): chromosome 3 open reading frame 10 [K05752]
- WASF1 (144244614): WAS protein family, member 1 [K05753]
- ARPC5 (144230891): actin related protein 2/3 complex, subunit 5 [K05754]
- ARPC5L (144234879): actin related protein 2/3 complex, subunit 5 [K05754]
- ARPC4 (144221101): actin related protein 2/3 complex, subunit 4 [K05755]
- ARPC3 (144218173): actin related protein 2/3 complex, subunit 3 [K05756]
- ARPC1B (144227145): actin related protein 2/3 complex, subunit 1A/1B [K05757]
- ARPC1A (144227147): actin related protein 2/3 complex, subunit 1A/1B [K05757]
- ARPC2 (144218702): actin related protein 2/3 complex, subunit 2 [K05758]
- WASF3 (144216132): WAS protein family, member 3 [K06083]
- CLDN5 (144216486): claudin [K06087]
- CLDN7 (144217125): claudin [K06087]
- CLDN19 (144221639): claudin [K06087]
- CLDN10 (144223179): claudin [K06087]
- CLDN16 (144223721): claudin [K06087]
- CLDN1 (144223723): claudin [K06087]
- CLDN20 (144224179): claudin [K06087]
- CLDN18 (144225441): claudin [K06087]
- CLDN8 (144228360): claudin [K06087]
- CLDN17 (144228361): claudin [K06087]
- CLDN34 (144229371): claudin [K06087]
- 144230223: claudin [K06087]
- 144230235: claudin [K06087]
- CLDN6 (144230321): claudin [K06087]
- CLDN9 (144230322): claudin [K06087]
- CLDN11 (144231215): claudin [K06087]
- CLDN14 (144232573): claudin [K06087]
- CLDN12 (144233781): claudin [K06087]
- CLDN2 (144237794): claudin [K06087]
- CLDN4 (144242812): claudin [K06087]
- CLDN15 (144242859): claudin [K06087]
- CLDN3 (144242863): claudin [K06087]
- CLDN25 (144245154): claudin [K06087]
- OCLN (144239500): occludin [K06088]
- CTTN (144233574): cortactin [K06106]
- HCLS1 (144234315): cortactin [K06106]
- ABL1 (144234973): abelson tyrosine-protein kinase 1 [K06619; EC 2.7.10.2]
- 144221930: immunoglobulin heavy chain [K06856]
- IKBKB (144239110): inhibitor of nuclear factor kappa-B kinase subunit beta [K07209; EC 2.7.11.10]
- IKBKG (144229648): inhibitor of nuclear factor kappa-B kinase subunit gamma [K07210]
- PTPN11 (144218093): tyrosine-protein phosphatase non-receptor type 11 [K07293; EC 3.1.3.48]
- 144231515: tyrosine-protein phosphatase non-receptor type 11 [K07293; EC 3.1.3.48]
- 144238280: tubulin alpha-1C chain-like [K07374]
- TUBB4A (144220238): tubulin beta [K07375]
- TUBB3 (144223415): tubulin beta [K07375]
- TUBB (144224116): tubulin beta [K07375]
- TUBB2A (144236406): tubulin beta [K07375]
- TUBB4B (144237827): tubulin beta [K07375]
- TUBB6 (144243142): tubulin beta [K07375]
- TUBB1 (144243274): tubulin beta [K07375]
- ARHGEF12 (144241985): Rho guanine nucleotide exchange factor 12 [K07532]
- RAB1A (144233468): Ras-related protein Rab-1A [K07874]
- ARF1 (144224780): ADP-ribosylation factor 1/2 [K07937]
- 144244953: ADP-ribosylation factor 1/2 [K07937]
- ARF6 (144229270): ADP-ribosylation factor 6 [K07941]
- EZR (144224230): ezrin [K08007]
- LPAR5 (144227491): lysophosphatidic acid receptor 5 [K08390]
- CXCL8 (144220146): interleukin 8 [K10030]
- MYH10 (144217341): myosin heavy chain 9/10/11/14 [K10352]
- MYH14 (144217532): myosin heavy chain 9/10/11/14 [K10352]
- MYH9 (144229936): myosin heavy chain 9/10/11/14 [K10352]
- MYH11 (144239191): myosin heavy chain 9/10/11/14 [K10352]
- MYO5A (144231799): myosin V [K10357]
- MYO5C (144231826): myosin V [K10357]
- MYO5B (144242654): myosin V [K10357]
- MYO6 (144236532): myosin VI [K10358]
- 144216446: nucleolin [K11294]
- NUCLEOLIN (144226582): nucleolin [K11294]
- ARHGEF1 (144234844): Rho guanine nucleotide exchange factor 1 [K12330]
- ARHGEF11 (144231671): Rho guanine nucleotide exchange factor 11 [K12331]
- MYO10 (144238273): myosin X [K12559]
- TAB3 (144216048): TAK1-binding protein 3 [K12793]
- 144228460: apoptosis-associated speck-like protein containing a CARD [K12799]
- NLRP3 (144241326): NACHT, LRR and PYD domains-containing protein 3 [K12800]
- NAIP (144239517): baculoviral IAP repeat-containing protein 1 [K12807]
- NHERF1 (144223448): sodium/hydrogen exchange regulatory cofactor NHE-RF1 [K13365]
- SEC24D (144232039): protein transport protein SEC24 [K14007]
- SEC24A (144235197): protein transport protein SEC24 [K14007]
- SEC24B (144243407): protein transport protein SEC24 [K14007]
- SEC24C (144243460): protein transport protein SEC24 [K14007]
- BAK1 (144223972): Bcl-2 homologous antagonist/killer [K14021]
- ACTR2 (144233466): actin-related protein 2 [K17260]
- ROCK2 (144220645): Rho-associated protein kinase 2 [K17388; EC 2.7.11.39]
- CYTH2 (144217449): cytohesin [K18441]
- CYTH1 (144224195): cytohesin [K18441]
- CYTH3 (144227157): cytohesin [K18441]
- CYTH4 (144229952): cytohesin [K18441]
- ACTR3B (144229545): actin-related protein 3 [K18584]
- ACTR3 (144244344): actin-related protein 3 [K18584]
- WIPF1 (144220824): WAS/WASL-interacting protein [K19475]
- WIPF2 (144244003): WAS/WASL-interacting protein [K19475]
- BAIAP2L1 (144227148): BAI1-associated protein 2-like protein 1 [K20127]
- WASL (144239176): neural Wiskott-Aldrich syndrome protein [K23612]

This pathway is Pathogenic Escherichia coli infection - Crocuta crocuta (spotted hyena).
KEGG pathway ccru05130
Class: Human Diseases > Infectious disease: bacterial

Enteropathogenic E. coli (EPEC) and enterohemorrhagic E. coli (EHEC) are closely related pathogenic strains of Escherichia coli. The hallmark of EPEC/EHEC infections is induction of attaching and effacing (A/E) lesions that damage intestinal epithelial cells. The capacity to form A/E lesions is encoded mainly by the locus of enterocyte effacement (LEE) pathogenicity island. Tir, Map, EspF, EspG are known LEE-encoded effector proteins secreted via the type III secretion system, which is also LEE-encoded, into the host cell. EPEC and EHEC Tir's link the extracellular bacterium to the cell cytoskeleton. Map and EspF are involved in mitochondrion membrane permeabilization. EspG interacts with tubulins and stimulates microtubule destabilization. LEE-encoded adhesin or intimin (Eae) is exported via the general secretory pathway to the periplasm, where it is inserted into the outer membrane. In addition to Tir, two potential host cell-carried intimin receptors, beta1 integrin (ITGB1) and nucleolin (NCL), have so far been identified. The distinguishing feature of EHEC is the elaboration of Shiga-like toxin (Stx). Stx cleaves ribosomal RNA, thereby disrupting protein synthesis and killing the intoxicated epithelial or endothelial cells.
